158841.3 (emmamglass/ProbioticsAndWomensHealth): Glycerophospholipid metabolism
Organism: Leminorella richardii
15 reactions and 23 genes.
The model file names no subsystems; reactions are grouped by the subsystem or pathway that their identifiers have in BiGG, VMH, KEGG or MetaCyc, so a group may be only a fragment of its pathway.
Identifiers like lri:NCTC12151_00860 are KEGG genes, often of other species, which seem to stand in for this genome's matching genes.

1. Glycerophosphodiester phosphodiesterase (Glycerophosphoethanolamine) (rxn29959_c), EC 3.1.4.2, 3.1.4.46
   Glycerophosphoethanolamine + H2O -> Glycerol-3-phosphate + Aminoethanol + H+  (cytosol)
   Genes: lri:NCTC12151_00860 or lri:NCTC12151_00210

2. RXN-6841 (rxn28327_c), EC 1.1.5.3, 1.1.99.5
   FAD + Glycerol-3-phosphate <-> FADH2 + Glycerone-phosphate  (cytosol)
   Genes: lri:NCTC12151_00212 or lri:NCTC12151_02873 or lri:NCTC12151_00233 or lri:NCTC12151_00214 or lri:NCTC12151_00213

3. 1.1.1.8-RXN (rxn37873_c), EC 1.1.1.94
   NAD + Glycerol-3-phosphate <-> NADH + H+ + Glycerone-phosphate  (cytosol)
   Genes: lri:NCTC12151_00151

4. Glycerol-3-Phosphate Dehydrogenase (Nad(P)+)-(Nadp) (rxn31786_c), EC 1.1.1.94
   NADP + Glycerol-3-phosphate <-> NADPH + H+ + Glycerone-phosphate  (cytosol)
   Genes: lri:NCTC12151_00151

5. CDPdiacylglycerol:sn-glycerol-3-phosphate 3-phosphatidyltransferase (rxn06045_c), EC 2.7.8.5
   Glycerol-3-phosphate + CDP-diacylglycerol <-> CMP + H+ + Phosphatidylglycerophosphate  (cytosol)
   Genes: lri:NCTC12151_01524 or vbo:CKY39_28900

6. Phosphatidylglycerophosphate phosphohydrolase (rxn06080_c), EC 3.1.3.27
   Phosphatidylglycerophosphate + H2O <-> Phosphate + Phosphatidylglycerol  (cytosol)
   Genes: lri:NCTC12151_01673 or lri:NCTC12151_00844 or lri:NCTC12151_00824

7. cardiolipin synthase (rxn07267_c), EC 2.7.8.-
   2 Phosphatidylglycerol <-> Glycerol + Cardiolipin  (cytosol)
   Genes: msao:MYCSP_10250 or xph:XppCFBP6546_13635 or lri:NCTC12151_01473

8. CTP:sn-glycerol-3-phosphate cytidylyltransferase (rxn00621_c), EC 2.7.7.39
   CTP + Glycerol-3-phosphate <-> PPi + CDPglycerol  (cytosol)

9. Phosphatidylethanolamine phosphatidohydrolase (rxn06086_c), EC 3.1.4.4
   Phosphatidylethanolamine + H2O <-> 1,2-diacyl-sn-glycerol 3-phosphate + H+ + Aminoethanol  (cytosol)
   Genes: ttk:TST_1134

10. Phosphatidylcholine phosphatidohydrolase (rxn05963_c), EC 3.1.4.4
   Lecithin + H2O <-> H+ + Choline + 1,2-diacyl-sn-glycerol 3-phosphate  (cytosol)
   Genes: ttk:TST_1134

11. CTP:phosphatidate cytidyltransferase (rxn06043_c), EC 2.7.7.41
   CTP + 1,2-diacyl-sn-glycerol 3-phosphate <-> CDP-diacylglycerol + PPi  (cytosol)
   Genes: lri:NCTC12151_02260 or lri:NCTC12151_00721

12. CDPdiacylglycerol phosphatidylhydrolase (rxn06041_c), EC 3.6.1.26
   H2O + CDP-diacylglycerol <-> CMP + 2 H+ + 1,2-diacyl-sn-glycerol 3-phosphate  (cytosol)
   Genes: lri:NCTC12151_00514

13. Sn-Glycero-3-Phosphocholine Glycerophosphohydrolase (rxn33398_c), EC 3.1.4.2, 3.1.4.46
   Glycerophosphocholine + H2O -> Choline + H+ + Glycerol-3-phosphate  (cytosol)
   Genes: lri:NCTC12151_00860 or lri:NCTC12151_00210

14. Phsophatidyl-L-serine carboxy-lyase (rxn06090_c), EC 4.1.1.65
   ps_BS + H+ <-> CO2 + Phosphatidylethanolamine  (cytosol)
   Genes: lri:NCTC12151_03142 or lbj:LBJ_1632 or tpar:AV541_04870

15. CDPethanolamine:1,2-diacylglycerol ethanolaminephosphotransferase (rxn06092_c), EC 2.7.8.1
   CDPethanolamine + 1,2-Diacyl-sn-glycerol <-> CMP + H+ + Phosphatidylethanolamine  (cytosol)

Genes: msao:MYCSP_10250, xph:XppCFBP6546_13635, lri:NCTC12151_01473, lri:NCTC12151_01673, lri:NCTC12151_00844, lri:NCTC12151_00824, lri:NCTC12151_00860, lri:NCTC12151_00210, lri:NCTC12151_00212, lri:NCTC12151_02873, lri:NCTC12151_00233, lri:NCTC12151_00214, lri:NCTC12151_00213, ttk:TST_1134, lri:NCTC12151_03142, lbj:LBJ_1632, tpar:AV541_04870, lri:NCTC12151_00151, lri:NCTC12151_02260, lri:NCTC12151_00721, lri:NCTC12151_01524, vbo:CKY39_28900, lri:NCTC12151_00514